PWY-6151-GS in Paragemmobacter aquarius
Subsystem of Gemmobacter-aquarius (paromita98/RECONSTRUCTION-OF-GENOME-SCALE-METABOLIC-MODEL), a genome-scale metabolic model of Paragemmobacter aquarius. It holds 4 reactions and 1 gene.

reaction | equation | compartment | EC | gene rule | PMID
rxn03052_c0: 5-Methyltetrahydropteroyltri-L-glutamate:L-homocysteine S-methyltransferase | Homocysteine + 5-Methyltetrahydropteroyltri-L-glutamate => L-Methionine + Tetrahydropteroyltri-L-glutamate | cytosol | 2.1.1.14 | - | -
rxn00126_c0: ATP:L-methionine S-adenosyltransferase | H2O + ATP + L-Methionine => PPi + Phosphate + H+ + S-Adenosyl-L-methionine | cytosol | 2.5.1.6, 2.4.2.13 | NZ_CP028918_1_634775_635938 | -
rxn16206_c0: 5-methyltetrahydropteroyltri-L-glutamate:L-selenohomocysteine Se-methyltransferase | 5-Methyltetrahydropteroyltri-L-glutamate + Selenohomocysteine <=> Tetrahydropteroyltri-L-glutamate + Selenomethionine | cytosol | 2.1.1.13 | - | -
rxn03264_c0: ATP:L-selenomethione S-adenosyltransferase | H2O + ATP + Selenomethionine => PPi + Phosphate + H+ + Se-Adenosylselenomethionine | cytosol | 2.5.1.6, 2.4.2.13 | NZ_CP028918_1_634775_635938 | -